Methionine biosynthesis in Plautia stali symbiont

Genome GCA_000180175.2 (Gammaproteobacteria); 7 of 10 orthologous groups present.

- ThrA, Homoserine dehydrogenase (COG0460; EC 1.1.1.3): E05_31210 (BAN97887.1, 318 aa), E05_39680 (BAN98734.1, 820 aa)
  (1) L-homoserine + NAD(+) = L-aspartate 4-semialdehyde + NADH + H(+). (2) L-homoserine + NADP(+) = L-aspartate 4-semialdehyde + NADPH + H(+)
- MetA, Homoserine O-succinyltransferase (COG1897; EC 2.3.1.46): E05_25130 (BAN97279.1, 183 aa)
  L-homoserine + succinyl-CoA = O-succinyl-L-homoserine + CoA
- MetC, Cystathionine gamma-synthase (COG0626; EC 2.5.1.48): E05_02530 (BAN95019.1, 189 aa), E05_02540 (BAN95020.1, 160 aa), E05_30770 (BAN97843.1, 382 aa), E05_43570 (BAN99123.1, 396 aa)
  O-succinyl-L-homoserine + L-cysteine = L,L-cystathionine + succinate + H(+)
- MetE, Methionine synthase II (cobalamin-independent) (COG0620; EC 2.1.1.14): E05_01470 (BAN94913.1, 312 aa), E05_20350 (BAN96801.1, 756 aa), E05_38530 (BAN98619.1, 272 aa)
  5-methyltetrahydropteroyltri-L-glutamate + L-homocysteine = tetrahydropteroyltri-L-glutamate + L-methionine
- MetH1, Methionine synthase I (cobalamin-dependent), methyltransferase domain (COG0646; EC 2.1.1.13): E05_25100 (BAN97276.1, 155 aa), E05_25110 (BAN97277.1, 73 aa)
  (6S)-5-methyl-5,6,7,8-tetrahydrofolate + L-homocysteine = (6S)-5,6,7,8-tetrahydrofolate + L-methionine
- MetH2, Methionine synthase I, cobalamin-binding domain (COG1410; EC 2.1.1.13): E05_25050 (BAN97271.1, 152 aa), E05_25060 (BAN97272.1, 86 aa), E05_25070 (BAN97273.1, 295 aa), E05_25080 (BAN97274.1, 90 aa), E05_25090 (BAN97275.1, 104 aa), E05_25100 (BAN97276.1, 155 aa)
  (6S)-5-methyl-5,6,7,8-tetrahydrofolate + L-homocysteine = (6S)-5,6,7,8-tetrahydrofolate + L-methionine
- MetK, S-adenosylmethionine synthetase (COG0192; EC 2.5.1.6): E05_39260 (BAN98692.1, 383 aa)
  L-methionine + ATP + H2O = S-adenosyl-L-methionine + phosphate + diphosphate
Not found in this genome: MET2 (COG2021), MET17 (COG2873), MetK2 (COG1812)
